Organism: Natrarchaeobaculum aegyptiacum. Proteins placed by automatic annotation (unreviewed entries).

Member: trehalose-phosphatase (EC 3.1.3.12). Genes: B1756_02195 (A0A2Z2I1G1)
  alpha,alpha-trehalose 6-phosphate + H2O = alpha,alpha-trehalose + phosphate [RHEA:23420]

Pathway: trehalose biosynthesis (glycan biosynthesis) in Natrarchaeobaculum aegyptiacum.
